Organism: Rhodothalassium salexigens DSM 2132. Proteins placed by automatic annotation (unreviewed entries).

Sub-pathway: UDP-N-acetyl-alpha-D-glucosamine from N-acetyl-alpha-D-glucosamine 1-phosphate
Step 1 of 1: UDP-N-acetylglucosamine diphosphorylase (EC 2.7.7.23); glucosamine-1-phosphate N-acetyltransferase (EC 2.3.1.157). Genes: glmU (EV659_10851, A0A4R2PCU0)
  N-acetyl-alpha-D-glucosamine 1-phosphate + UTP + H(+) = UDP-N-acetyl-alpha-D-glucosamine + diphosphate [RHEA:13509]
  alpha-D-glucosamine 1-phosphate + acetyl-CoA = N-acetyl-alpha-D-glucosamine 1-phosphate + CoA + H(+) [RHEA:13725]

Pathway: UDP-N-acetyl-alpha-D-glucosamine biosynthesis (nucleotide-sugar biosynthesis) in Rhodothalassium salexigens DSM 2132.
